AGORA2 Escherichia coli ERR2221222, a genome-scale metabolic model of Escherichia coli ERR2221222: subsystems with one or two reactions

- 3-hydroxypropanoyl-CoA(4-) <-> H2O + acryloyl-CoA(4-) in the cytosol. 3-Hydroxypropionyl-CoA hydro-lyase, encoded by ERR2221222.contigs.RAST.CDS.3178 or ERR2221222.contigs.RAST.CDS.1043.
Subsystem: Carbon fixation pathways in prokaryotes

- CoA + 3-Oxoadipyl-CoA -> Acetyl-CoA + Succinyl-CoA in the cytosol. 3-oxoadipyl-CoA thiolase (EC 2.3.1.174), no gene assigned.
Subsystem: Benzoate degradation

- 4-nitrophenyl phosphate(2-) + H2O -> H+ + phosphate + 4-Hydroxynitrobenzene, p-Nitrophenol in the cytosol. 4-Nitrophenyl phosphate phosphohydrolase (EC 3.1.3.1, 3.1.3.2, 3.1.3.41), encoded by ERR2221222.contigs.RAST.CDS.2301.
- Benzamide + H2O -> benzoate + Ammonium in the cytosol. Acylamide aminohydrolase (EC 3.5.1.4), encoded by ERR2221222.contigs.RAST.CDS.322.
Subsystem: Aminobenzoate degradation

- 4-Aminobutanal + H2O + NAD+ -> 4-Aminobutanoate + 2 H+ + NADH in the cytosol. Aminobutyraldehyde Dehydrogenase (EC 1.2.1.-, 1.2.1.19, 1.2.1.3), encoded by ERR2221222.contigs.RAST.CDS.528.
- L-aspartate + H+ -> beta-alanine + CO2 in the cytosol. Aspartate 1-Decarboxylase (EC 4.1.1.11, 4.1.1.15), encoded by ERR2221222.contigs.RAST.CDS.3783.
Subsystem: Beta-alanine metabolism

- Benzamide [extracellular space] <-> Benzamide [periplasm]. Benzamide diffusion extracellular to periplasm, no gene assigned.
Subsystem: Transport, extracellular

- H2O + Isochorismate -> 2,3-Dihydro-2,3-dihydroxybenzoate + Pyruvate in the cytosol. isochorismatase (EC 3.3.2.1), encoded by ERR2221222.contigs.RAST.CDS.4168 or ERR2221222.contigs.RAST.CDS.1021.
- 2,3-Dihydro-2,3-dihydroxybenzoate + NAD+ <-> 2,3-Dihydroxybenzoate + H+ + NADH in the cytosol. 2,3-dihydro-2,3-dihydroxybenzoate dehydrogenase (EC 1.3.1.28), encoded by ERR2221222.contigs.RAST.CDS.4167.
Subsystem: Biosynthesis of siderophore group nonribosomal peptides

- dTTP + D-Glucose 1-phosphate + H+ -> dTDP-glucose(2-) + Diphosphate in the cytosol. Glucose-1-Phosphate Thymidylyltransferase (EC 2.7.7.24), encoded by ERR2221222.contigs.RAST.CDS.2586 or ERR2221222.contigs.RAST.CDS.1124 or ERR2221222.contigs.RAST.CDS.966.
- dTDP-glucose(2-) -> dTDP-4-dehydro-6-deoxy-alpha-D-glucose(2-) + H2O in the cytosol. DTDPglucose 4, 6-Dehydratase (EC 4.2.1.46), encoded by ERR2221222.contigs.RAST.CDS.965 or ERR2221222.contigs.RAST.CDS.1122.
Subsystem: Nucleotide sugar metabolism

- L-Glutamyl-tRNA(Glu) + H+ + NADPH -> L-Glutamate 1-semialdehyde + NADP+ + tRNA (Glu) in the cytosol. glutamyl-tRNA reductase (EC 1.2.1.70), encoded by ERR2221222.contigs.RAST.CDS.1206.
- ATP + L-glutamate + tRNA (Glu) -> AMP + L-Glutamyl-tRNA(Glu) + Diphosphate in the cytosol. Glutamyl-tRNA synthetase (EC 6.1.1.17), encoded by ERR2221222.contigs.RAST.CDS.2214.
Subsystem: tRNA Charging

- CO2 + H2O <-> H+ + Bicarbonate in the cytosol. Carboxylic Acid Dissociation (EC 4.2.1.1), encoded by ERR2221222.contigs.RAST.CDS.3778.
Subsystem: Miscellaneous

- ATP [cytosol] + H2O [cytosol] + potassium [periplasm] -> ADP [cytosol] + H+ [periplasm] + potassium [cytosol] + phosphate [cytosol]. H+/K+ Gastric/Non-Gastric P-ATPase And ABC ATPase, periplasmatic (EC 3.6.3.10, 3.6.3.12), no gene assigned.
- 2 H+ [periplasm] + NADH [cytosol] + NADP+ [cytosol] -> 2 H+ [cytosol] + NAD+ [cytosol] + NADPH [cytosol]. NAD(P) transhydrogenase, periplasmatic (EC 1.6.1.1), no gene assigned.
Subsystem: Drug metabolism

- Isopentenyl diphosphate <-> Dimethylallyl diphosphate in the cytosol. Isopentenyl-Diphosphate D-Isomerase (EC 5.3.3.2), encoded by ERR2221222.contigs.RAST.CDS.3219.
Subsystem: Squalene and cholesterol synthesis

- H2O + Diphosphate -> H+ + 2 phosphate in the cytosol. Inorganic Diphosphatase (EC 3.6.1.1), encoded by ERR2221222.contigs.RAST.CDS.2842.
Subsystem: Oxidative phosphorylation

- ATP + Lipoate <-> lipoyl-AMP(1-) + Diphosphate in the cytosol. RE1944 (EC 2.3.1.65), encoded by ERR2221222.contigs.RAST.CDS.3981.
Subsystem: Lipoate metabolism

- ATP + H2O + Selenide -> AMP + phosphate + Selenophosphate in the cytosol. Selenophosphate Synthase (EC 2.7.9.3), encoded by ERR2221222.contigs.RAST.CDS.4593.
Subsystem: Selenoamino acid metabolism

- Naphthyl-2-methyl-succinic acid + Succinyl-CoA <-> Naphthyl-2-methyl-succinyl-CoA + Succinate in the cytosol. Acetyl-CoA:acetoacetyl-CoA transferase, alpha subunit (EC 2.8.3.8) (EC 2.8.3.-), encoded by (ERR2221222.contigs.RAST.CDS.4522 or ERR2221222.contigs.RAST.CDS.2640 or ERR2221222.contigs.RAST.CDS.3059) and (ERR2221222.contigs.RAST.CDS.3058 or ERR2221222.contigs.RAST.CDS.4522 or ERR2221222.contigs.RAST.CDS.2640).
Subsystem: Naphthalene degradation